Organism: Pandoraea terrae. Proteins placed by automatic annotation (unreviewed entries).

Sub-pathway: CMP-3-deoxy-D-manno-octulosonate from 3-deoxy-D-manno-octulosonate and CTP
Step 1 of 1: 3-deoxy-manno-octulosonate cytidylyltransferase (EC 2.7.7.38). Genes: kdsB (PTE30175_05447, A0A5E4ZEE9)
  3-deoxy-alpha-D-manno-oct-2-ulosonate + CTP = CMP-3-deoxy-beta-D-manno-octulosonate + diphosphate [RHEA:23448]

Pathway: CMP-3-deoxy-D-manno-octulosonate biosynthesis (nucleotide-sugar biosynthesis) in Pandoraea terrae.
